Organism: Momordica charantia. Proteins placed by automatic annotation (unreviewed entries).

Member: long-chain-fatty-acid--CoA ligase (EC 6.2.1.3). Genes: LOC111008230 (A0A6J1C489), LOC111009493 (A0A6J1C9A7), LOC111015238 (A0A6J1CWK7), LOC111017256 (A0A6J1D4L4), LOC111023830 (A0A6J1DS92)
  a long-chain fatty acid + ATP + CoA = a long-chain fatty acyl-CoA + AMP + diphosphate [RHEA:15421]
Other members. Genes: LOC111004796 (A0A6J1BQY3), LOC111014172 (A0A6J1CTK4), LOC111019014 (A0A6J1DD70)

Pathway: fatty acid metabolism (lipid metabolism) in Momordica charantia.
